Phosphatidylcholine biosynthesis in Candidozyma pseudohaemuli

Class: Phospholipid metabolism. Proteins placed by automatic annotation (unreviewed entries).

Member: phosphatidylethanolamine N-methyltransferase (EC 2.1.1.17). Genes: C7M61_005253 (A0A2P7YCL2)
  a 1,2-diacyl-sn-glycero-3-phosphoethanolamine + S-adenosyl-L-methionine = a 1,2-diacyl-sn-glycero-3-phospho-N-methylethanolamine + S-adenosyl-L-homocysteine + H(+) [RHEA:11164]
Member: phosphatidyl-N-methylethanolamine N-methyltransferase (EC 2.1.1.71). Genes: C7M61_003887 (A0A2P7YKC6)
  a 1,2-diacyl-sn-glycero-3-phospho-N,N-dimethylethanolamine + S-adenosyl-L-methionine = a 1,2-diacyl-sn-glycero-3-phosphocholine + S-adenosyl-L-homocysteine + H(+) [RHEA:32739]
  a 1,2-diacyl-sn-glycero-3-phospho-N-methylethanolamine + S-adenosyl-L-methionine = a 1,2-diacyl-sn-glycero-3-phospho-N,N-dimethylethanolamine + S-adenosyl-L-homocysteine + H(+) [RHEA:32735]
